Organism: Rattus norvegicus (translated from human by orthology)
Modification: phosphorylation
Evidence: text mining, prediction, high-throughput screens or automatic expansion of pathway diagrams; not curated as such by hand; the effect may be indirect

Proteins and sites reported downstream:
Egfr: Tyr1091 [Sparser; PMID 24593867]
Eif4ebp1: Ser6 [REACH; PMID 35275098]
Tsc2: Ser1346 [REACH; PMID 27557496]; Ser1389 [REACH; PMID 27557496]; Thr1423 [REACH; PMID 27557496]; Thr1466 [REACH; PMID 27557496]

Upstream protein: Tsc1
Protein name: Hamartin